TRNA-queuosine biosynthesis in Rhizobium azibense

Class: tRNA modification. Proteins placed by automatic annotation (unreviewed entries).

Member: preQ1 synthase (EC 1.7.1.13). Genes: queF (EV130_110297, A0A4R3QPG5)
  7-aminomethyl-7-carbaguanine + 2 NADP(+) = 7-cyano-7-carbaguanine + 2 NADPH + 3 H(+) [RHEA:13409]
Member: tRNA-guanosine(34) preQ1 transglycosylase (EC 2.4.2.29). Genes: tgt (EV130_11210, A0A4R3RJS2)
  7-aminomethyl-7-carbaguanine + guanosine(34) in tRNA = 7-aminomethyl-7-carbaguanosine(34) in tRNA + guanine [RHEA:24104]
Member: S-adenosylmethionine:tRNA ribosyltransferase-isomerase (EC 2.4.99.17). Genes: queA (EV130_11211, A0A4V2VE26)
  7-aminomethyl-7-carbaguanosine(34) in tRNA + S-adenosyl-L-methionine = epoxyqueuosine(34) in tRNA + adenine + L-methionine + 2 H(+) [RHEA:32155]
Member: epoxyqueuosine reductase (EC 1.17.99.6). Genes: queG (EV130_104317, A0A4R3RV15)
  epoxyqueuosine(34) in tRNA + AH2 = queuosine(34) in tRNA + A + H2O [RHEA:32159]
